XMP biosynthesis via de novo pathway in Auraticoccus monumenti

Class: Purine metabolism. Proteins placed by automatic annotation (unreviewed entries).

Sub-pathway: XMP from IMP
Step 1 of 1: IMP dehydrogenase (EC 1.1.1.205). Genes: guaB (SAMN04489747_1729, A0A1G6XJ11)
  IMP + NAD(+) + H2O = XMP + NADH + H(+) [RHEA:11708]
